Pathway: Exopolysaccharide biosynthesis - Psychrosphaera ytuae
KEGG pathway psym00543
Organism: Psychrosphaera ytuae (Prokaryotes > Bacteria > other Gammaproteobacteria > Psychrosphaera)
Genes are placed on KEGG's reference pathway by orthology. The organism may not use every step.
Class: Metabolism > Glycan biosynthesis and metabolism

Extracellular polysaccharides or exopolysaccharides (EPS) are diverse macromolecules synthesized by microorganisms and secreted into the surrounding environment. Major parts of biofilms for bacterial communities are formed by exopolysaccharides, such as colonic acid, alginate, Psl polysaccharide, poly-N-acetyl-glucosamine and vibrio polysaccharide. Other examples of EPSs include amylovoran and stewartan in plant-pathogenic bacteria, as well as industrially used xanthan.

Genes:
J1N51_03825: undecaprenyl-phosphate glucose phosphotransferase [K03606; EC 2.7.8.31]
J1N51_03895: glycosyltransferase family 4 protein [K03208]
wecA (J1N51_03890): UDP-N-acetylglucosamine--undecaprenyl-phosphate N-acetylglucosaminephosphotransferase [K02851; EC 2.7.8.33, 2.7.8.35]
cysE (J1N51_05995): serine O-acetyltransferase [K00640; EC 2.3.1.30]
J1N51_10245: polysaccharide pyruvyl transferase family protein [K16563]
